Organism: Panicum hallii
Source: MapMan bin assignment (PLAZA 5.0)

Genes assigned to this bin (2):
- Pahal.2G170600
- Pahal.7G200700

MapMan bin: Photosynthesis > photorespiration > phosphoglycolate phosphatase
Identifier: 1.3.1
Parent bin: Photosynthesis > photorespiration
